# Carbohydrate metabolism > starch metabolism > biosynthesis

Organism: Secale cereale
Source: MapMan bin assignment (PLAZA 5.0)

Carbohydrate metabolism > starch metabolism > biosynthesis > plastidial phosphoglucose isomerase (3):
GWHGASIY007723 GWHGASIY026498 GWHGASIY026502

Carbohydrate metabolism > starch metabolism > biosynthesis > ADP-glucose pyrophosphorylase (5):
GWHGASIY005376, GWHGASIY025804, GWHGASIY029659, GWHGASIY029665, GWHGASIY039196

Carbohydrate metabolism > starch metabolism > biosynthesis > starch synthase activities (16):
GWHGASIY000011, GWHGASIY001769, GWHGASIY003170, GWHGASIY004496, GWHGASIY004692, GWHGASIY004826, GWHGASIY009772, GWHGASIY010694, GWHGASIY019770, GWHGASIY020860, GWHGASIY021657, GWHGASIY022332, GWHGASIY030963, GWHGASIY033148, GWHGASIY034439, GWHGASIY042924

Carbohydrate metabolism > starch metabolism > biosynthesis > starch branching enzyme (6):
- GWHGASIY008817
- GWHGASIY009005
- GWHGASIY036284
- GWHGASIY036285
- GWHGASIY036296
- GWHGASIY039857

Carbohydrate metabolism > starch metabolism > biosynthesis > ISA1-ISA2 isoamylase-type starch debranching complex (2):
- GWHGASIY003279
- GWHGASIY020139

Identifier: 3.2.2
Parent bin: Carbohydrate metabolism > starch metabolism
Child terms with annotated genes: Carbohydrate metabolism > starch metabolism > biosynthesis > plastidial phosphoglucose isomerase (3); Carbohydrate metabolism > starch metabolism > biosynthesis > ADP-glucose pyrophosphorylase (5); Carbohydrate metabolism > starch metabolism > biosynthesis > starch synthase activities (16); Carbohydrate metabolism > starch metabolism > biosynthesis > starch branching enzyme (6); Carbohydrate metabolism > starch metabolism > biosynthesis > ISA1-ISA2 isoamylase-type starch debranching complex (2)
